Organism: Corallincola holothuriorum. Proteins placed by automatic annotation (unreviewed entries).

Sub-pathway: 1,4-dihydroxy-2-naphthoate from chorismate
Step 1 of 7: isochorismate synthase (EC 5.4.4.2). Genes: menF (DU002_10190, A0A368NIJ8)
  chorismate = isochorismate [RHEA:18985]
Step 2 of 7: 2-succinyl-5-enolpyruvyl-6-hydroxy-3-cyclohexene-1-carboxylic-acid synthase (EC 2.2.1.9). Genes: menD (DU002_10185, A0A368NJN9)
  isochorismate + 2-oxoglutarate + H(+) = 5-enolpyruvoyl-6-hydroxy-2-succinyl-cyclohex-3-ene-1-carboxylate + CO2 [RHEA:25593]
Step 3 of 7: 2-succinyl-6-hydroxy-2,4-cyclohexadiene-1-carboxylate synthase (EC 4.2.99.20). Genes: menH (DU002_10180, A0A368NK07)
  5-enolpyruvoyl-6-hydroxy-2-succinyl-cyclohex-3-ene-1-carboxylate = (1R,6R)-6-hydroxy-2-succinyl-cyclohexa-2,4-diene-1-carboxylate + pyruvate [RHEA:25597]
Step 6 of 7: 1,4-dihydroxy-2-naphthoyl-CoA synthase (EC 4.1.3.36). Genes: menB (DU002_10175, A0A368NJC3)
  2-succinylbenzoyl-CoA + H(+) = 1,4-dihydroxy-2-naphthoyl-CoA + H2O [RHEA:26562]

Pathway: 1,4-dihydroxy-2-naphthoate biosynthesis (quinol/quinone metabolism) in Corallincola holothuriorum.
